One subsystem of AGORA2 Lachnospiraceae nov ERR1203964, a genome-scale metabolic model of Lachnospiraceae nov ERR1203964, version 2.01: 17 reactions and 11 genes.
Reactions are grouped by the subsystem they have in other AGORA2 strains.

1. adenosylcobyric acid synthase (glutamine-hydrolysing), EC 6.3.5.10
   Adenosyl cobyrinate diamide + 4 ATP + 4 L-glutamine + 4 H2O → adenosyl-cobyric acid + 4 ADP + 4 L-glutamate + 4 H+ + 4 phosphate  (cytoplasm)
   Genes: ERR1203964.contigs.RAST.CDS.763

2. adenosylcobinamide-phosphate synthase, EC 6.3.1.10
   adenosyl-cobyric acid + 1-Aminopropan-2-ol + ATP → Adenosyl cobinamide + ADP + H+ + phosphate  (cytoplasm)
   Genes: ERR1203964.contigs.RAST.CDS.769

3. Adenosyl cobinamide kinase, EC 2.7.1.156
   Adenosyl cobinamide + ATP → Adenosyl cobinamide phosphate + ADP + H+  (cytoplasm)
   Genes: ERR1203964.contigs.RAST.CDS.765

4. Adenosyl cobinamide phosphate guanyltransferase, EC 2.7.1.156
   Adenosyl cobinamide phosphate + GTP + H+ → Adenosine-GDP-cobinamide + Diphosphate  (cytoplasm)
   Genes: ERR1203964.contigs.RAST.CDS.765

5. Adenosylcobalamin 5-phosphate synthase, EC 3.1.3.73
   Adenosine-GDP-cobinamide + N1-(alpha-D-ribosyl)-5,6-dimethylbenzimidazole → Adenosylcobalamin + GMP + H+  (cytoplasm)
   Genes: ERR1203964.contigs.RAST.CDS.766

6. Adenosyl cobinamide kinase (GTP), EC 2.7.1.156
   Adenosyl cobinamide + GTP → Adenosyl cobinamide phosphate + GDP + H+  (cytoplasm)
   Genes: ERR1203964.contigs.RAST.CDS.765

7. Cobinamide adenyltransferase, EC 2.5.1.17
   ATP + Cobinamide + H+ ⇌ Adenosyl cobinamide + triphosphate(5-)  (cytoplasm)

8. adenosylcobinamide-phosphate synthase, EC 6.3.1.10
   adenosyl-cobyric acid + D-1-Aminopropan-2-ol O-phosphate + ATP → Adenosyl cobinamide phosphate + ADP + H+ + phosphate  (cytoplasm)
   Genes: ERR1203964.contigs.RAST.CDS.769

9. precorrin-3B C17-methyltransferase, EC 2.1.1.131
   S-Adenosyl-L-methionine + cobalt-precorrin 3 → S-Adenosyl-L-homocysteine + cobalt-precorrin 4  (cytoplasm)
   Genes: ERR1203964.contigs.RAST.CDS.775

10. precorrin-4 C11-methyltransferase, EC 2.1.1.133
   S-Adenosyl-L-methionine + cobalt-precorrin 4 → S-Adenosyl-L-homocysteine + cobalt-precorrin 5 + H+  (cytoplasm)
   Genes: ERR1203964.contigs.RAST.CDS.773

11. precorrin-8X methylmutase, EC 5.4.1.2
   cobalt-precorrin 8 ⇌ Cobyrinate  (cytoplasm)
   Genes: ERR1203964.contigs.RAST.CDS.771 or ERR1203964.contigs.RAST.CDS.770

12. Oxygen Independent coproporphyrinogen-III oxidase, EC 1.3.99.22
   2 S-Adenosyl-L-methionine + Coproporphyrinogen III → 2 CO2 + 2 5-Deoxyadenosine + 2 L-methionine + Protoporphyrinogen IX  (cytoplasm)

13. precorrin-3B C17-methyltransferase, EC 2.1.1.131
   S-Adenosyl-L-methionine + Precorrin 3B → S-Adenosyl-L-homocysteine + 3 H+ + Precorrin 4  (cytoplasm)
   Genes: ERR1203964.contigs.RAST.CDS.775

14. precorrin-4 C11-methyltransferase, EC 2.1.1.133
   S-Adenosyl-L-methionine + Precorrin 4 → S-Adenosyl-L-homocysteine + H+ + Precorrin 5  (cytoplasm)
   Genes: ERR1203964.contigs.RAST.CDS.773

15. precorrin-8X methylmutase, EC 5.4.1.2
   H+ + Precorrin 8 → Hydrogenobyrinate  (cytoplasm)
   Genes: ERR1203964.contigs.RAST.CDS.771 or ERR1203964.contigs.RAST.CDS.770

16. alpha-ribazole 5-phosphate phosphatase, EC 3.1.3.-
   N1-(5-Phospho-alpha-D-ribosyl)-5,6-dimethylbenzimidazole + H2O → phosphate + N1-(alpha-D-ribosyl)-5,6-dimethylbenzimidazole  (cytoplasm)
   Genes: ERR1203964.contigs.RAST.CDS.768

17. sirohydrochlorin cobaltochelatase, irreversible, EC 4.99.1.3
   Co2+ + sirohydrochlorin → cobalt-precorrin 2 + H+  (cytoplasm)
   Genes: ERR1203964.contigs.RAST.CDS.2853 or ERR1203964.contigs.RAST.CDS.2852

Subsystem: Vitamin B12 metabolism